# RNA processing > organelle machinery > pre-mRNA splicing > mitochondrial RNA splicing > group-II intron splicing > splicing factor (mPTH)

Organism: Oryza sativa Kitaake
Source: MapMan bin assignment (PLAZA 5.0)

Genes assigned to this bin (1):
- OsKitaake03g176100

Identifier: 16.11.4.2.1.9
Parent bin: RNA processing > organelle machinery > pre-mRNA splicing > mitochondrial RNA splicing > group-II intron splicing
